Alternate Carbon Metabolism in Anaerophaga thermohalophila DSM 12881
Subsystem of EMBL GEMs Anaerophaga thermohalophila DSM 12881, a genome-scale metabolic model of Anaerophaga thermohalophila DSM 12881. It holds 73 reactions and 58 genes.
The model file names no subsystems; reactions are grouped by the subsystem or pathway that their identifiers have in BiGG, VMH, KEGG or MetaCyc, so a group may be only a fragment of its pathway.

reaction | equation | compartment | EC | gene rule | PMID
2hh24dd hydratase | H2O + 2-Hydroxyhepta-2-4-dienedioate -> 2,4-Dihydroxyhept-2-enedioate | cytosol | - | WP_010416091.1 | -
2,4-dihydroxyhept-2-ene-1,7-dioic acid aldolase | 2,4-Dihydroxyhept-2-enedioate -> Pyruvate + Succinic semialdehyde | cytosol | 4.1.2.52 | - | -
5-dehydro-D-gluconate reductase | 5-Dehydro-D-gluconate + H+ + NADPH <-> D-Gluconate + NADP+ | cytosol | 1.1.1.69 | WP_010416260.1 | -
Arabinose-5-phosphate isomerase | D-Ribulose 5-phosphate <-> D-Arabinose 5-phosphate | cytosol | 5.3.1.13 | WP_010425046.1 | -
N-acetylmuramate 6-phosphate hydrolase | N-acetylmuramate 6-phosphate + H2O -> N-Acetyl-D-glucosamine 6-phosphate + D-Lactate | cytosol | 4.2.1.126 | WP_010417212.1 | -
N-acetylglucosamine-6-phosphate deacetylase | N-Acetyl-D-glucosamine 6-phosphate + H2O -> Acetate + D-Glucosamine 6-phosphate | cytosol | 3.5.1.25 | WP_010417961.1 | -
Glucosamine-6-phosphate deaminase | D-Glucosamine 6-phosphate + H2O -> D-Fructose 6-phosphate + Ammonium | cytosol | 3.5.99.6 | WP_010420334.1 | -
Mannose-6-phosphate isomerase | D-Mannose 6-phosphate <-> D-Fructose 6-phosphate | cytosol | 5.3.1.8 | WP_010419407.1 or WP_010423561.1 | -
Alcohol dehydrogenase (glycerol) | D-Glyceraldehyde + H+ + NADH <-> Glycerol + NAD+ | cytosol | 1.1.1.72 | WP_010417914.1 | -
L-fucose isomerase | D Arabinose <-> D-Ribulose | cytosol | 5.3.1.3 | WP_010420360.1 or WP_010421965.1 | -
L-arabinose isomerase | L-Arabinose <-> L-Ribulose | cytosol | 5.3.1.4 | WP_010420616.1 | -
L-ribulokinase (L-ribulose) | ATP + L-Ribulose -> ADP + H+ + L-Ribulose 5-phosphate | cytosol | 2.7.1.16 | WP_010420607.1 | -
L-ribulose-phosphate 4-epimerase | L-Ribulose 5-phosphate <-> D-Xylulose 5-phosphate | cytosol | 5.1.3.4 | WP_029164056.1 | -
3,5-cyclic-nucleotide phosphodiesterase | H2O + Cyclic diguanosine monophosphate -> H+ + 5-Phosphoguanylyl(3->5)guanosine | cytosol | - | WP_010417074.1 or WP_010422000.1 or WP_010422862.1 | -
Cytidine hydrolase | Cytidine + H2O -> Cytosine + D-Ribose | cytosol | 3.2.2.8 | - | -
Ribokinase | ATP + D-Ribose -> ADP + H+ + Alpha-D-Ribose 5-phosphate | cytosol | 2.7.1.15 | WP_010418036.1 | -
2-dehydro-3-deoxygluconokinase | 2-Dehydro-3-deoxy-D-gluconate + ATP -> 2-Dehydro-3-deoxy-D-gluconate 6-phosphate + ADP + H+ | cytosol | 2.7.1.45 | WP_010416273.1 | -
L-fucose isomerase | L-Fucose <-> L-fuculose | cytosol | 5.3.1.3 | WP_010420360.1 | -
L-fuculokinase | ATP + L-fuculose -> ADP + L-Fuculose 1-phosphate + H+ | cytosol | 2.7.1.51 | - | -
L-fuculose 1-phosphate aldolase | L-Fuculose 1-phosphate <-> Dihydroxyacetone phosphate + L-Lactaldehyde | cytosol | 4.1.2.17 | - | -
Alkaline phosphatase | Dihydroxyacetone phosphate + H2O -> Dihydroxyacetone + Phosphate | cytosol | 3.1.3.2 | WP_010422109.1 | -
Glycerol-3-phosphate dehydrogenase (NADP) | Glycerol 3-phosphate + NADP+ <-> Dihydroxyacetone phosphate + H+ + NADPH | cytosol | 1.1.1.94 | WP_010417422.1 | -
Tagatose-bisphosphate aldolase | D-Tagatose 1,6-biphosphate <-> Dihydroxyacetone phosphate + Glyceraldehyde 3-phosphate | cytosol | 4.1.2.40 | - | -
Lactaldehyde dehydrogenase | H2O + L-Lactaldehyde + NAD+ -> 2 H+ + L-Lactate + NADH | cytosol | 1.2.1.22 | WP_010417914.1 | -
A-galactosidase (melibiose) | H2O + Melibiose -> D-Galactose + D-Glucose | cytosol | 3.2.1.22 | WP_010422600.1 | -
Galactokinase | ATP + D-Galactose <-> ADP + Alpha-D-Galactose 1-phosphate + H+ | cytosol | 2.7.1.6 | WP_010419826.1 | -
UDPglucose--hexose-1-phosphate uridylyltransferase | Alpha-D-Galactose 1-phosphate + UDPglucose <-> D-Glucose 1-phosphate + UDPgalactose | cytosol | 2.7.7.12 | WP_010419829.1 | -
Phosphoglucomutase | D-Glucose 1-phosphate <-> D-Glucose 6-phosphate | cytosol | 5.4.2.5 | WP_010415923.1 or WP_010416652.1 or WP_044115119.1 | -
Alpha,alpha-trehalose-phosphate synthase (UDP-forming) | D-Glucose 6-phosphate + UDPglucose -> H+ + Alpha,alpha'-Trehalose 6-phosphate + UDP | cytosol | 2.4.1.15 | - | -
Trehalose-6-phosphate hydrolase | H2O + Alpha,alpha'-Trehalose 6-phosphate -> D-Glucose 6-phosphate + D-Glucose | cytosol | 3.2.1.93 | WP_029164198.1 | -
Xylose isomerase | D-Glucose <-> D-Fructose | cytosol | 5.3.1.5 | WP_010416001.1 | -
Hexokinase (D-fructose:ATP) | ATP + D-Fructose -> ADP + D-Fructose 6-phosphate + H+ | cytosol | 2.7.1.4 | WP_010416281.1 or WP_010416707.1 | -
Trehalose-phosphatase | H2O + Alpha,alpha'-Trehalose 6-phosphate -> Phosphate + Trehalose | cytosol | 3.1.3.12 | WP_010423809.1 or (WP_010419473.1 and WP_010423809.1) | -
Maltose trehalose isomerase | Trehalose <-> Maltose | cytosol | 5.4.99.16 | WP_029164198.1 | -
Amylomaltase (maltotriose) | Maltose + Maltotriose -> D-Glucose + Maltotetraose | cytosol | 2.4.1.25 | WP_010422218.1 | -
Amylomaltase (maltotetraose) | Maltose + Maltotetraose -> D-Glucose + Maltopentaose | cytosol | 2.4.1.25 | WP_010422218.1 | -
Amylomaltase (maltopentaose) | Maltose + Maltopentaose -> D-Glucose + Maltohexaose | cytosol | 2.4.1.25 | WP_010422218.1 | -
Amylomaltase (maltohexaose) | Maltose + Maltohexaose -> D-Glucose + Maltoheptaose | cytosol | 2.4.1.25 | WP_010422218.1 | -
Maltodextrin glucosidase (maltoheptaose) | H2O + Maltoheptaose -> D-Glucose + Maltohexaose | cytosol | 3.2.1.20 | WP_010422600.1 | -
Maltodextrin glucosidase (maltohexaose) | H2O + Maltohexaose -> D-Glucose + Maltopentaose | cytosol | 3.2.1.20 | WP_010422600.1 | -
Maltodextrin glucosidase (maltopentaose) | H2O + Maltopentaose -> D-Glucose + Maltotetraose | cytosol | 3.2.1.74 | WP_010422600.1 | -
Maltodextrin glucosidase (maltotetraose) | H2O + Maltotetraose -> D-Glucose + Maltotriose | cytosol | - | WP_010422600.1 | -
Maltodextrin glucosidase (maltotriose) | H2O + Maltotriose -> D-Glucose + Maltose | cytosol | 3.2.1.20 | WP_010422600.1 | -
UDPglucose 4-epimerase | UDPglucose <-> UDPgalactose | cytosol | 5.1.3.2 | WP_010420719.1 or WP_010420744.1 | -
Galactitol-1-phosphate dehydrogenase | Galactitol 1-phosphate + NAD+ <-> H+ + NADH + D-Tagatose 6-phosphate | cytosol | 1.1.1.251, 1.1.1. | - | -
Phosphofructokinase | ATP + D-Tagatose 6-phosphate -> ADP + H+ + D-Tagatose 1,6-biphosphate | cytosol | 2.7.1.56 | WP_010419107.1 or WP_010420087.1 | -
Glycolate oxidase | Glycolate + Ubiquinone-8 -> Glyoxylate + Ubiquinol-8 | cytosol | - | - | -
Glycolate oxidase | Glycolate + Menaquinone 8 -> Glyoxylate + Menaquinol 8 | cytosol | - | - | -
Glucuronate isomerase (D-glucuronate) | D-Glucuronate <-> D-Fructuronate | cytosol | 5.3.1.12 | WP_010416270.1 | -
Glucuronate isomerase (D-galacturonate) | D-Galacturonate <-> D-Tagaturonate | cytosol | 5.3.1.12 | WP_010416270.1 | -
Hexokinase (D-mannose:ATP) | ATP + D-Mannose -> ADP + H+ + D-Mannose 6-phosphate | cytosol | 2.7.1.7 | - | -
Phosphomannomutase | D-Mannose 1-phosphate <-> D-Mannose 6-phosphate | cytosol | 5.4.2.8 | WP_010420977.1 or WP_010422755.1 | -
Hydroxypyruvate reductase (NADH) | H+ + Hydroxypyruvate + NADH -> (R)-Glycerate + NAD+ | cytosol | 1.1.1.81 | WP_010422163.1 or WP_010422637.1 | -
Ketoinositol reductase | Myo-Inositol + NADP+ <-> H+ + NADPH + 2-Inosose | cytosol | - | WP_010418966.1 or WP_010422916.1 | -
B-galactosidase | H2O + Lactose -> D-Galactose + D-Glucose | cytosol | 3.2.1.23 | WP_010418814.1 or WP_010422603.1 or WP_010423331.1 | -
B-galactosidase | H2O + Lactose -> D-Galactose + D-Glucose | periplasm | 3.2.1.23 | WP_010416734.1 or WP_010423331.1 | -
Methylmalonyl-CoA mutase | Succinyl-CoA -> (S)-Methylmalonyl-CoA | cytosol | - | WP_010422562.1 | -
Methylmalonyl-CoA decarboxylase | H+ + (S)-Methylmalonyl-CoA -> CO2 + Propanoyl-CoA | cytosol | 4.1.1.9 | - | -
Pyruvate synthase | 2-Oxobutanoate + CoA + Ferredoxin (oxidized form 4:2) <-> CO2 + H+ + Propanoyl-CoA + Ferredoxin (reduced form 4:2) | cytosol | - | - | -
4-methyl-2-oxopentaoate dehydrogenase (ferredoxin) | 4-Methyl-2-oxopentanoate + CoA + Ferredoxin (oxidized form 4:2) <-> CO2 + H+ + Isovaleryl-CoA + Ferredoxin (reduced form 4:2) | cytosol | - | - | -
3-methyl-2-oxobutanoate dehydrogenase (ferredoxin) | 3-Methyl-2-oxobutanoate + CoA + Ferredoxin (oxidized form 4:2) <-> CO2 + H+ + Isobutyryl-CoA + Ferredoxin (reduced form 4:2) | cytosol | - | - | -
Phosphate acetyltransferase | Phosphate + Propanoyl-CoA -> CoA + Propanoyl phosphate | cytosol | 2.3.1.8 | WP_010418910.1 | -
Propionate kinase | ADP + Propanoyl phosphate <-> ATP + Propionate (n-C3:0) | cytosol | 2.7.2.15 | WP_010418905.1 | -
Methylmalonyl-CoA epimerase | (R)-Methylmalonyl-CoA <-> (S)-Methylmalonyl-CoA | cytosol | 5.1.99.1 | WP_010418656.1 | -
Methylmalonyl-CoA mutase | Succinyl-CoA -> (R)-Methylmalonyl-CoA | cytosol | 5.4.99.2 | WP_010422562.1 or (WP_010422558.1 and WP_010422562.1) | -
Phenylacetate-CoA ligase | ATP + CoA + Phenylacetic acid -> AMP + Phenylacetyl-CoA + Diphosphate | cytosol | 6.2.1.30 | WP_010420788.1 | -
Phosphopentomutase 2 (deoxyribose) | 2-Deoxy-D-ribose 1-phosphate <-> 2-Deoxy-D-ribose 5-phosphate | cytosol | 5.4.2.7 | - | -
Deoxyribose-phosphate aldolase | 2-Deoxy-D-ribose 5-phosphate -> Acetaldehyde + Glyceraldehyde 3-phosphate | cytosol | 4.1.2.4 | WP_010419076.1 | -
Sucrose hydrolyzing enzyme | H2O + Sucrose -> D-Fructose + D-Glucose | cytosol | 3.2.1.48 | WP_010416691.1 | -
Xylose isomerase | D-Xylose <-> D-Xylulose | cytosol | 5.3.1.5 | WP_010416001.1 | -
Xylulokinase | ATP + D-Xylulose -> ADP + H+ + D-Xylulose 5-phosphate | cytosol | 2.7.1.17 | WP_010416003.1 or WP_010420607.1 | -
L-xylulokinase | ATP + L-Xylulose -> ADP + H+ + L-Xylulose 5-phosphate | cytosol | 2.7.1.53 | WP_010420607.1 | -
L-xylulose 5-phosphate 3-epimerase | L-Xylulose 5-phosphate -> L-Ribulose 5-phosphate | cytosol | 5.1.3.22 | WP_029164056.1 | -